# Galactose metabolism - Bacillus tropicus
KEGG pathway btro00052
Organism: Bacillus tropicus (Prokaryotes > Bacteria > Bacilli > Bacillus)
Derived from the reference map by orthology, which does not show that the pathway is active here.
Only part of this genome's gene assignments is listed here.
Class: Metabolism > Carbohydrate metabolism

Galactose degradation, Leloir pathway, galactose => alpha-D-glucose-1P (module M00632, partly present)
(1) D-Galactose => alpha-D-Galactose. Reaction R10619.
(2) alpha-D-Galactose => alpha-D-Galactose 1-phosphate. Reaction R01092.
(3) alpha-D-Galactose 1-phosphate + UDP-glucose <=> UDP-alpha-D-galactose + D-Glucose 1-phosphate. UDP-glucose + alpha-D-Galactose 1-phosphate <=> D-Glucose 1-phosphate + UDP-alpha-D-galactose (R00955, EC 2.7.7.12). Catalysed by UDPglucose--hexose-1-phosphate uridylyltransferase: galT (FJR70_09585).
(4) UDP-alpha-D-galactose <=> UDP-glucose. UDP-glucose <=> UDP-alpha-D-galactose (R00291, EC 5.1.3.2). Catalysed by UDP-glucose 4-epimerase: galE (FJR70_20455), galE (FJR70_21415), FJR70_24565.

Further reactions
- D-Tagatose 6-phosphate <=> D-Tagatose 1,6-bisphosphate. D-Tagatose 6-phosphate + ATP <=> D-Tagatose 1,6-bisphosphate + ADP (R03236, EC 2.7.1.11). Catalysed by 6-phosphofructokinase 1: pfkA (FJR70_16735).
- D-Tagatose 6-phosphate <=> D-Tagatose 1,6-bisphosphate. CTP + D-Tagatose 6-phosphate <=> CDP + D-Tagatose 1,6-bisphosphate (R03237, EC 2.7.1.11). Catalysed by 6-phosphofructokinase 1: pfkA.
- D-Tagatose 6-phosphate <=> D-Tagatose 1,6-bisphosphate. UTP + D-Tagatose 6-phosphate <=> UDP + D-Tagatose 1,6-bisphosphate (R03238, EC 2.7.1.11). Catalysed by 6-phosphofructokinase 1: pfkA.
- D-Tagatose 6-phosphate <=> D-Tagatose 1,6-bisphosphate. ITP + D-Tagatose 6-phosphate <=> IDP + D-Tagatose 1,6-bisphosphate (R03239, EC 2.7.1.11). Catalysed by 6-phosphofructokinase 1: pfkA.
- alpha-D-Glucose <=> alpha-D-Glucose 6-phosphate. ATP + alpha-D-Glucose <=> ADP + alpha-D-Glucose 6-phosphate (R01786, EC 2.7.1.2). Catalysed by glucokinase: glcK (FJR70_15105).
- Sucrose => D-Glucose + D-Fructose. Sucrose + H2O <=> D-Fructose + D-Glucose (R00801, EC 3.2.1.10, 3.2.1.20). Catalysed by oligo-1,6-glucosidase: malL (FJR70_13805); alpha-glucosidase: FJR70_24170.
- D-Glucose 1-phosphate <=> UDP-glucose. UTP + D-Glucose 1-phosphate <=> Diphosphate + UDP-glucose (R00289, EC 2.7.7.9). Catalysed by UTP--glucose-1-phosphate uridylyltransferase: galU (FJR70_18580).
- D-Glucose 1-phosphate <=> alpha-D-Glucose 6-phosphate (R00959, EC 5.4.2.2). Catalysed by phosphoglucomutase: FJR70_18585.
